Glutamate metabolism in Phycisphaera mikurensis NBRC 102666
Subsystem of EMBL GEMs Phycisphaera mikurensis NBRC 102666, a genome-scale metabolic model of Phycisphaera mikurensis NBRC 102666. It holds 6 reactions and 8 genes.
The model file names no subsystems; reactions are grouped by the subsystem or pathway that their identifiers have in BiGG, VMH, KEGG or MetaCyc, so a group may be only a fragment of its pathway.

1. Glutamine synthetase (GLNS), EC 6.3.1.2
   ATP + L-Glutamate + Ammonium -> ADP + L-Glutamine + H+ + Phosphate  (cytosol)
   Genes: WP_014435967.1 or WP_014436702.1 or WP_014437158.1

2. Glutaminase (GLUN), EC 6.3.5.5
   L-Glutamine + H2O -> L-Glutamate + Ammonium  (cytosol)
   Genes: WP_014437024.1 or WP_041377888.1

3. Glutamate dehydrogenase  NAD (GLUDxi), EC 1.4.1.4
   L-Glutamate + H2O + NAD+ -> 2-Oxoglutarate + H+ + NADH + Ammonium  (cytosol)
   Genes: WP_014436639.1

4. Glutamate dehydrogenase (NADP) (GLUDy), EC 1.4.1.4
   L-Glutamate + H2O + NADP+ <-> 2-Oxoglutarate + H+ + NADPH + Ammonium  (cytosol)
   Genes: WP_014436639.1

5. Glutamate synthase  NADH2 (GLUSx), EC 1.4.1.14
   2-Oxoglutarate + L-Glutamine + H+ + NADH -> 2 L-Glutamate + NAD+  (cytosol)
   Genes: WP_014437993.1

6. Glutamate synthase (NADPH) (GLUSy), EC 1.4.1.13
   2-Oxoglutarate + L-Glutamine + H+ + NADPH -> 2 L-Glutamate + NADP+  (cytosol)
   Genes: WP_014437993.1 and WP_041378123.1